Organism: Magnolia biondii
Source: MapMan bin assignment (PLAZA 5.0)

Genes assigned to this bin (1):
- MBI06_g04543_MAGBIO

MapMan bin: Protein modification > lipidation > glycophosphatidylinositol (GPI) anchor addition > GPI transamidase complex > component PIG-S
Identifier: 18.3.4.2.2
Parent bin: Protein modification > lipidation > glycophosphatidylinositol (GPI) anchor addition > GPI transamidase complex
